Organism: Rattus norvegicus (translated from human by orthology)

Regulation collected from pathway and interaction resources:
1. Foxp3 regulates transcription of [this gene product] [HTRIdb; PMID 20554955]
2. Binding partners, no direction known: Haus6 [HINT, IntAct; PMID 19369198, 36114186]; Txlna [HuRI, IntAct; PMID 25416956, 32296183]

Target: Poln
Identifier: B1WC65